Pathway: Hippo signaling pathway - multiple species - Meriones unguiculatus (Mongolian gerbil)
KEGG pathway mun04392
Organism: Meriones unguiculatus (Mongolian gerbil) (Eukaryotes > Animals > Mammals > Rodents)
Genes are placed on KEGG's reference pathway by orthology. The organism may not use every step.
Class: Environmental Information Processing > Signal transduction

Hippo signaling pathways control diverse aspects of cell proliferation, survival, and morphogenesis in eukaryotes. The core organization of these networks is conserved over a billion years of evolution, with related forms described in animals and fungi. In Drosophila and mammals, Hippo/MST co-operate with Mats/Mob1 and Salvador/WW45 to activate Warts/LATS, which negatively regulates Yorkie/YAP. Yorkie/YAP interact with Scalloped/TEAD to promote gene transcriptions and control organ size through the balance between cell proliferation and apoptosis. In C. elegans, WTS-1 YAP-1 EGL-44 axis is conserved and regulates thermotolerance and healthy lifespan. In S. cerevisiae, the LATS-related Dbf2 or Dbf20 kinase in complex with Mob1 controls mitotic exit and cytokinesis, and the Hippo/MST family of kinases, STE-20, modulates Tec1, the putative yeast TEAD ortholog.

## Interactions and regulation (reference wiring, genes placed by orthology)
Dchs2/Dchs1 indirectly activates the complex of Wwc1 + Nf2 + Frmd1/Frmd6.
Rassf1 activates Stk3.
Stk3 activates Lats2/Lats1 and Mob1b/Mob1a by phosphorylation.
Lats2/Lats1 inhibits Yap1/Wwtr1 by phosphorylation.
Rassf6 inhibits Stk3.
Fat4 indirectly activates the complex of Wwc1 + Nf2 + Frmd1/Frmd6.
Csnk1e indirectly activates the complex of Wwc1 + Nf2 + Frmd1/Frmd6.
Wwc1 indirectly activates the complex of Sav1 + Stk3.
Rassf2/Rassf4 inhibits Stk3.
Lats2/Lats1 inhibits Yap1 by phosphorylation.
Ajuba/Wtip/Limd1 inhibits Sav1 and Lats2/Lats1.
Yap1/Wwtr1 binds Tead1 group (Tead1, Tead3, Tead2, Tead4).
Dchs2/Dchs1 indirectly activates the complex of Wwc1 + Nf2.
Fat4 indirectly activates the complex of Wwc1 + Nf2.
Csnk1e indirectly activates the complex of Wwc1 + Nf2.
Wwc1 indirectly activates the complex of Sav1 + Stk3.
Yap1 binds Tead1 group.
Lats2/Lats1 inhibits Yap1.
Pak1 indirectly activates Tead1 group.

## Genes
Pak1 (110547315): serine/threonine-protein kinase PAK 1 [K04409; EC 2.7.11.1]
Stk3 (110540558): serine/threonine-protein kinase 3 isoform X1 [K04412]
Mob1b (110540092): MOB kinase activator 1 [K06685]
Mob1a (110566857): MOB kinase activator 1 [K06685]
Lats2 (110549744): serine/threonine-protein kinase LATS2 [K08791; EC 2.7.11.1]
Lats1 (110565908): serine/threonine-protein kinase LATS1 [K08791; EC 2.7.11.1]
Csnk1e (110564247): casein kinase I isoform X1 [K08960; EC 2.7.11.1]
Tead1 (110540992): transcriptional enhancer factor [K09448]
Tead3 (110544013): transcriptional enhancer factor [K09448]
Tead2 (110546856): transcriptional enhancer factor [K09448]
Tead4 (110548622): transcriptional enhancer factor [K09448]
Rassf1 (110564633): ras association domain-containing protein 1 isoform X2 [K09850]
Rassf2 (110556998): Ras association domain-containing protein 2/4 [K09851]
Rassf4 (110565550): Ras association domain-containing protein 2/4 [K09851]
Rassf6 (110560478): Ras association domain-containing protein 6 [K09854]
Dchs2 (110556077): protocadherin-16/23 [K16507]
Dchs1 (110559585): protocadherin-16/23 [K16507]
Fat4 (110545882): protocadherin Fat 4 [K16669]
Ajuba (110550045): LIM domain-containing protein ajuba [K16682]
Wtip (110551247): Wilms tumor protein 1-interacting protein isoform X1 [K16682]
Limd1 (110554135): LIM domain-containing protein 1 [K16682]
Nf2 (110546111): merlin [K16684]
Wwc1 (110545418): protein KIBRA [K16685]
Sav1 (110558843): scaffold protein salvador [K16686]
Yap1 (110553753): transcriptional coactivator YAP1 [K16687]
Wwtr1 (110564796): WW domain-containing transcription regulator protein 1 [K16820]
Frmd1 (110552578): FERM domain-containing protein 1 [K16821]
Frmd6 (110551817): FERM domain-containing protein 6 [K16822]
